# Pediococcus acidilactici F1493

Carbohydrate-active enzymes of this genome, by CAZy family (locus or protein name [GenBank protein]).
Taxonomy ID: 1254
Lineage: cellular organisms; Bacteria; Bacillati; Bacillota; Bacilli; Lactobacillales; Lactobacillaceae; Pediococcus; group; Pediococcus acidilactici
Glycoside Hydrolases (GH) in 34 proteins; GlycosylTransferases (GT) in 23 proteins; Carbohydrate Esterases (CE) in 3 proteins; Auxiliary Activitys (AA) in 1 proteins; Carbohydrate-Binding Modules (CBM) in 6 proteins

GH1
  QMY06_06335 [WIL71257.1]
  QMY06_09400 [WIL71813.1]
  QMY06_06075 [WIL71209.1]
  QMY06_08645 [WIL71673.1]
  QMY06_00410 [WIL71959.1]
  QMY06_04460 [WIL72701.1]
GH2
  QMY06_06020 [WIL71199.1]
  QMY06_05045 (EbgA) [WIL71008.1]
GH3
  QMY06_06350 [WIL71260.1]
GH13
  QMY06_06760 [WIL71315.1]
GH18
  QMY06_06200 [WIL71231.1]
GH25
  QMY06_06705 [WIL71304.1]
  QMY06_07590 [WIL71470.1]
  QMY06_04035 [WIL72618.1]
GH29
  QMY06_00225 [WIL71924.1]
  QMY06_06210 [WIL71233.1]
GH31
  QMY06_09105 (YicI) [WIL71758.1]
  QMY06_01115 [WIL72095.1]
GH38
  QMY06_06085 [WIL71211.1]
GH43
  QMY06_08950 [WIL71729.1]
GH43+CBM91
  QMY06_00555 [WIL71988.1]
GH63
  QMY06_06800 [WIL71322.1]
GH67
  QMY06_09140 [WIL71765.1]
GH73
  QMY06_02410 [WIL72325.1]
  QMY06_07375 [WIL71429.1]
GH78
  QMY06_06215 [WIL71234.1]
  QMY06_05725 [WIL71141.1]
GH123
  QMY06_06325 [WIL71255.1]
GH126
  QMY06_08365 [WIL71620.1]
GH170
  QMY06_08870 [WIL71713.1]
  QMY06_00215 [WIL71922.1]
GHnc
  QMY06_07645 [WIL71481.1]
  QMY06_04000 [WIL72611.1]
GT1
  QMY06_06855 (PssE) (fragment) [WIL71333.1]
  QMY06_06860 (PssD) (fragment) [WIL71334.1]
GT2
  QMY06_06820 [WIL71326.1]
  QMY06_01270 [WIL72124.1]
  QMY06_09315 (fragment) [WIL71799.1]
  QMY06_00805 [WIL72038.1]
  QMY06_08345 [WIL71616.1]
  QMY06_01295 [WIL72129.1]
GT4
  QMY06_08895 [WIL71718.1]
  QMY06_06635 [WIL71291.1]
  QMY06_08900 [WIL71719.1]
  QMY06_01290 [WIL72128.1]
  QMY06_06630 [WIL71290.1]
GT8+GT8
  QMY06_07030 [WIL71363.1]
  QMY06_08930 [WIL71725.1]
GT26
  QMY06_01660 [WIL72190.1]
GT28
  QMY06_03425 (MurG) [WIL72501.1]
GT51
  QMY06_04970 [WIL70994.1]
  QMY06_05945 [WIL71185.1]
GT113
  QMY06_06840 [WIL71330.1]
GT119
  QMY06_02795 [WIL72397.1]
  QMY06_03580 [WIL72531.1]
GT125
  QMY06_06835 [WIL71329.1]
CE9
  QMY06_00505 (NagA) [WIL71978.1]
  QMY06_01650 (NagA) [WIL72188.1]
CE20
  QMY06_09135 [WIL71764.1]
AA10
  QMY06_06925 [WIL71347.1]
CBM50
  QMY06_02590 [WIL72358.1]
  QMY06_04345 [WIL72678.1]
  QMY06_09630 [WIL71855.1]
CBM50+CBM50
  QMY06_03540 [WIL72523.1]
CBM50+GHnc
  QMY06_02585 [WIL72357.1]